Glycine biosynthesis in Methyloceanibacter stevinii

Class: Amino-acid biosynthesis. Proteins placed by automatic annotation (unreviewed entries).

Sub-pathway: glycine from L-serine
Step 1 of 1: glycine hydroxymethyltransferase (EC 2.1.2.1). Genes: glyA (AUC70_11295, A0A1E3VKT2)
  (6R)-5,10-methylene-5,6,7,8-tetrahydrofolate + glycine + H2O = (6S)-5,6,7,8-tetrahydrofolate + L-serine [RHEA:15481]
